Organism: Agrobacterium tumefaciens str. B6. Proteins placed by automatic annotation (unreviewed entries).

Sub-pathway: L-glutamate 5-semialdehyde from L-glutamate
Step 1 of 2: glutamate 5-kinase (EC 2.7.2.11). Genes: proB (AGR4A_Cc20236, A0A822UZX0)
  L-glutamate + ATP = L-glutamyl 5-phosphate + ADP [RHEA:14877]
Step 2 of 2: glutamate-5-semialdehyde dehydrogenase (EC 1.2.1.41). Genes: proA (AGR4A_Cc20235, A0A822UWX4)
  L-glutamate 5-semialdehyde + phosphate + NADP(+) = L-glutamyl 5-phosphate + NADPH + H(+) [RHEA:19541]

Sub-pathway: L-proline from L-glutamate 5-semialdehyde
Step 1 of 1: pyrroline-5-carboxylate reductase (EC 1.5.1.2). Genes: proC (AGR4A_Cc210092, A0A822V0D2), proC (AGR4A_pAt30123, A0A822VBX3)
  L-proline + NAD(+) = (S)-1-pyrroline-5-carboxylate + NADH + 2 H(+) [RHEA:14105]
  L-proline + NADP(+) = (S)-1-pyrroline-5-carboxylate + NADPH + 2 H(+) [RHEA:14109]

Pathway: L-proline biosynthesis (amino-acid biosynthesis) in Agrobacterium tumefaciens str. B6.
